Organism: Salinicoccus kekensis. Proteins placed by automatic annotation (unreviewed entries).

Sub-pathway: chorismate from D-erythrose 4-phosphate and phosphoenolpyruvate
Step 3 of 7: 3-dehydroquinate dehydratase (EC 4.2.1.10). Genes: aroD (SAMN05878391_2263, A0A285UU93)
  3-dehydroquinate = 3-dehydroshikimate + H2O [RHEA:21096]
Step 4 of 7: shikimate dehydrogenase (NADP(+)) (EC 1.1.1.25). Genes: aroE (SAMN05878391_0432, A0A285U9A2)
  shikimate + NADP(+) = 3-dehydroshikimate + NADPH + H(+) [RHEA:17737]
Step 5 of 7: shikimate kinase (EC 2.7.1.71). Genes: aroK (SAMN05878391_0508, A0A285UBC1)
  shikimate + ATP = 3-phosphoshikimate + ADP + H(+) [RHEA:13121]
Step 6 of 7: 3-phosphoshikimate 1-carboxyvinyltransferase (EC 2.5.1.19). Genes: aroA (SAMN05878391_0573, A0A285UAX8)
  3-phosphoshikimate + phosphoenolpyruvate = 5-O-(1-carboxyvinyl)-3-phosphoshikimate + phosphate [RHEA:21256]
Step 7 of 7: chorismate synthase (EC 4.2.3.5). Genes: aroC (SAMN05878391_0571, A0A285UAT2)
  5-O-(1-carboxyvinyl)-3-phosphoshikimate = chorismate + phosphate [RHEA:21020]

Pathway: chorismate biosynthesis (metabolic intermediate biosynthesis) in Salinicoccus kekensis.
